A KEGG organism pathway
Organism: Hyla sarda (Sardinian treefrog) (Eukaryotes > Animals > Amphibians > Anura)
Genes are placed on KEGG's reference pathway by orthology. The organism may not use every step.
Only part of this genome's gene assignments is listed here.

Genes
  ACTB (130285159): actin beta/gamma 1 [K05692]
  ACTG1 (130297342): actin beta/gamma 1 [K05692]
  130355418: actin beta/gamma 1 [K05692]
  MYL1 (130284116): myosin light chain 1 [K05738]
  130356270: tubulin alpha-1 chain-like [K07374]
  130273761: tubulin beta [K07375]
  TUBB6 (130273953): tubulin beta [K07375]
  TUBB3 (130276504): tubulin beta [K07375]
  TUBB4B (130291565): tubulin beta [K07375]
  TUBB (130291609): tubulin beta [K07375]
  TUBB1 (130296967): tubulin beta [K07375]
  TUBB4A (130367670): tubulin beta [K07375]
  MYO3A (130273091): myosin III [K08834; EC 2.7.11.1]
  MYO3B (130285044): myosin III [K08834; EC 2.7.11.1]
  130295293: tropomyosin 3 [K09290]
  MYL2 (130309819): myosin regulatory light chain 2 [K10351]
  MYO5B (130294337): myosin V [K10357]
  MYO5C (130368536): myosin V [K10357]
  MYO5A (130368537): myosin V [K10357]
  130368538: myosin V [K10357]
  MYO6 (130362036): myosin VI [K10358]
  MYO7A (130358229): myosin VIIa [K10359]
  MYO15A (130284787): myosin XV [K10361]
  MYO18A (130356902): myosin XVIII [K10362]
  CAPZA1 (130356577): F-actin-capping protein subunit alpha [K10364]
  CAPZA2 (130369103): F-actin-capping protein subunit alpha [K10364]
  CAPZB (130293402): F-actin-capping protein subunit beta [K10365]
  TNNI1 (130357452): troponin I, slow skeletal muscle [K10371]
  TNNT1 (130293958): troponin T, slow skeletal muscle [K10372]
  TPM4 (130368939): tropomyosin 4 [K10375]
  130296633: tubulin gamma [K10389]
  TUBE1 (130362219): tubulin epsilon [K10391]
  KIF1B (130293856): kinesin family member 1 [K10392]
  KIF1A (130361551): kinesin family member 1 [K10392]
  KIF3A (130369561): kinesin family member 3A [K10394]
  KIF4A (130291143): kinesin family member 4 [K10395]
  KIF5B (130274523): kinesin family member 5 (plus-end-directed kinesin ATPase) [K10396; EC 5.6.1.3]
  KIF5C (130285543): kinesin family member 5 (plus-end-directed kinesin ATPase) [K10396; EC 5.6.1.3]
  KIF5A (130358781): kinesin family member 5 (plus-end-directed kinesin ATPase) [K10396; EC 5.6.1.3]
  KIF15 (130273566): kinesin family member 15 [K10400]
  KIF22 (130284642): kinesin family member 22 [K10403]
  KIF26A (130295159): kinesin family member 26 [K10404]
  KIF26B (130362534): kinesin family member 26 [K10404]
  KLC1 (130295723): kinesin light chain [K10407]
  130348978: kinesin light chain [K10407]
  DNAH11 (130273244): dynein axonemal heavy chain [K10408]
  130273684: dynein axonemal heavy chain [K10408]
  DNAH12 (130275865): dynein axonemal heavy chain [K10408]
  DNAH1 (130276149): dynein axonemal heavy chain [K10408]
  DNAH10 (130284159): dynein axonemal heavy chain [K10408]
  DNAH3 (130284745): dynein axonemal heavy chain [K10408]
  DNAH7 (130284876): dynein axonemal heavy chain [K10408]
  130285427: dynein axonemal heavy chain [K10408]
  DNAH9 (130297232): dynein axonemal heavy chain [K10408]
  DNAH6 (130364799): dynein axonemal heavy chain [K10408]
  DNAH2 (130367583): dynein axonemal heavy chain [K10408]
  DNAL1 (130295385): dynein axonemal light chain 1 [K10411]
  DNAL4 (130275662): dynein axonemal light chain 4 [K10412]
  DYNC1H1 (130295898): dynein cytoplasmic 1 heavy chain [K10413]
  DYNC1I1 (130272925): dynein cytoplasmic 1 intermediate chain [K10415]
  DYNC1I2 (130283867): dynein cytoplasmic 1 intermediate chain [K10415]
  DYNLL1 (130282193): dynein light chain LC8-type [K10418]
  DYNLL2 (130356261): dynein light chain LC8-type [K10418]
  DYNLRB2 (130276576): dynein light chain roadblock-type [K10419]
  DYNLRB1 (130297049): dynein light chain roadblock-type [K10419]
  DYNLT3 (130356854): dynein light chain Tctex-type 1/3 [K10420]
  DYNLT1 (130362361): dynein light chain Tctex-type 1/3 [K10420]
  DCTN2 (130358780): dynactin 2 [K10424]
  DCTN4 (130267330): dynactin 4 [K10426]
  DCTN5 (130285502): dynactin 5 [K10427]
  DNAI2 (130297770): dynein axonemal intermediate chain 2 [K11143]
  TNNC2 (130297367): troponin C, skeletal muscle [K12042]
  TNNI2 (130276876): troponin I, fast skeletal muscle [K12043]
  TNNI3 (130293733): troponin I, cardiac muscle [K12044]
  130356311: troponin T, cardiac muscle [K12045]
  130284930: myosin X [K12559]
  130296740: myosin light chain 4 [K12750]
  MYL6 (130358696): myosin light chain 6 [K12751]
  MYL9 (130297453): myosin regulatory light chain 9 [K12755]
  MYL10 (130356668): myosin regulatory light chain 10 [K12756]
  130273985: myosin regulatory light chain 12 [K12757]
  130345241: fast skeletal myosin light chain 2 [K12758]
  HOOK3 (130271230): protein HOOK3 [K16536]
  ACTR1A (130281876): centractin [K16575]
  ACTR10 (130295276): actin-related protein 10 [K16576]
  BICDL1 (130282030): BICD family-like cargo adapter [K16756]
  KIF23 (130368254): kinesin family member 23 [K17387]
  KIF13A (130273842): kinesin family member 13 [K17914]
  KIF13B (130361163): kinesin family member 13 [K17914]
  KIF3B (130296587): kinesin family member 3B [K20196]
  KIF3C (130314540): kinesin family member 3C [K20197]
  MYO7B (130361544): myosin VIIb [K21868]
  KIF21B (130356306): kinesin family member 21 [K24185]
  KIF21A (130369014): kinesin family member 21 [K24185]
  KIFAP3 (130275561): kinesin-associated protein 3 [K25388]
  DYNLT5 (130283395): dynein light chain Tctex-type 5 [K25421]
  KIF19 (130297769): kinesin family member 19 [K26157]

This pathway is Motor proteins - Hyla sarda (Sardinian treefrog).
KEGG pathway hsq04814
Class: Cellular Processes > Cell motility
